Phytohormone action > signalling peptides > CRP (cysteine-rich-peptide) category > RALF/RALFL-peptide activity > receptor CrRLK1L chaperone (LLG)
Manihot esculenta, MapMan bin assignment (MapMan store resource 540)

Identifier: 11.10.2.4.3
Parent bin: Phytohormone action > signalling peptides > CRP (cysteine-rich-peptide) category > RALF/RALFL-peptide activity

Genes assigned to this bin (3):
- LOC110615865 (GPI-anchored protein LLG1)
- LOC110621813 (GPI-anchored protein LLG1)
- manes.12g092700
